Isopentenyl diphosphate biosynthesis via mevalonate pathway in Apteryx owenii

Class: Isoprenoid biosynthesis. Proteins placed by automatic annotation (unreviewed entries).

Sub-pathway: isopentenyl diphosphate from (R)-mevalonate
Step 1 of 3: mevalonate kinase (EC 2.7.1.36). Genes: ENSAOWG00000001075.1 (A0A8B9NY61)
  (R)-mevalonate + ATP = (R)-5-phosphomevalonate + ADP + H(+) [RHEA:17065]

Not placed at a step:
Other members. Genes: ENSAOWG00000017836.1 (A0A8B9QID6)
